L-threonine biosynthesis in Psilocybe cyanescens

Class: Amino-acid biosynthesis. Proteins placed by automatic annotation (unreviewed entries).

Sub-pathway: L-threonine from L-aspartate
Step 2 of 5: aspartate-semialdehyde dehydrogenase (EC 1.2.1.11). Genes: CVT25_007467 (A0A409XVQ5)
  L-aspartate 4-semialdehyde + phosphate + NADP(+) = 4-phospho-L-aspartate + NADPH + H(+) [RHEA:24284]
Step 3 of 5: homoserine dehydrogenase (EC 1.1.1.3). Genes: CVT25_013349 (A0A409WT76)
  L-homoserine + NADP(+) = L-aspartate 4-semialdehyde + NADPH + H(+) [RHEA:15761]
Step 4 of 5: homoserine kinase (EC 2.7.1.39). Genes: CVT25_006001 (A0A409VMC7)
  L-homoserine + ATP = O-phospho-L-homoserine + ADP + H(+) [RHEA:13985]

Not placed at a step:
Other members. Genes: CVT25_010351 (A0A409XP36)
